Organism: Tarenaya hassleriana
Source: MapMan bin assignment (PLAZA 5.0)

Genes assigned to this bin (5):
THA.LOC104799534, THA.LOC104814806, THA.LOC104816375, THA.LOC104800559, THA.LOC104810899

MapMan bin: Chromatin organisation > post-translational histone modification > histone deacetylation > HD2 histone deacetylase
Identifier: 12.3.2.2
Parent bin: Chromatin organisation > post-translational histone modification > histone deacetylation
